Organism: Limimaricola soesokkakensis. Proteins placed by automatic annotation (unreviewed entries).

Member: apolipoprotein N-acyltransferase (EC 2.3.1.269). Genes: lnt (CLV79_109112, A0A1X6ZR33)
  N-terminal S-1,2-diacyl-sn-glyceryl-L-cysteinyl-[lipoprotein] + a glycerophospholipid = N-acyl-S-1,2-diacyl-sn-glyceryl-L-cysteinyl-[lipoprotein] + a 2-acyl-sn-glycero-3-phospholipid + H(+) [RHEA:48228]

Pathway: lipoprotein biosynthesis (N-acyl transfer) (protein modification) in Limimaricola soesokkakensis.
